MapMan bin: Cell wall organisation > lignin > monolignol biosynthesis > cinnamyl-alcohol dehydrogenase
Species: Salvia bowleyana
Database: MapMan bin assignment (PLAZA 5.0)
Identifier: 21.6.1.8
Parent bin: Cell wall organisation > lignin > monolignol biosynthesis

Genes assigned to this bin (1):
- SalBow6G2091
